One subsystem of EMBL GEMs Thioalkalivibrio sulfidiphilus HL EbGr7 HL EbGR7, a genome-scale metabolic model of Thioalkalivibrio sulfidiphilus HL EbGr7 HL EbGR7: 24 reactions and 17 genes.
The model file names no subsystems; reactions are grouped by the subsystem or pathway that their identifiers have in BiGG, VMH, KEGG or MetaCyc, so a group may be only a fragment of its pathway.

1. Acetaldehyde reversible transport
   Acetaldehyde [extracellular space] <=> Acetaldehyde [cytosol]
   Genes: none (spontaneous)

2. L alanine reversible transport via proton symport
   L-Alanine [extracellular space] + H+ [extracellular space] <=> L-Alanine [cytosol] + H+ [cytosol]
   Genes: WP_012637378.1

3. Alanine-Sodium symporter
   L-Alanine [extracellular space] + Sodium [extracellular space] => L-Alanine [cytosol] + Sodium [cytosol]
   Genes: WP_012637378.1

4. ARGtiDF
   L-Arginine [extracellular space] <=> L-Arginine [cytosol]
   Genes: WP_012637206.1

5. Benzoate transport (diffusion)
   Benzoate [extracellular space] <=> Benzoate [cytosol]
   Genes: none (spontaneous)

6. Choline transport via proton symport
   Choline [extracellular space] + H+ [extracellular space] <=> Choline [cytosol] + H+ [cytosol]

7. CO2 transporter via diffusion
   CO2 [extracellular space] <=> CO2 [cytosol]
   Genes: none (spontaneous)

8. D lactate transport via proton symport
   H+ [extracellular space] + D-Lactate [extracellular space] <=> H+ [cytosol] + D-Lactate [cytosol]
   Genes: WP_012639705.1

9. Ethanolamine transport via diffusion  extracellular
   Ethanolamine [extracellular space] <=> Ethanolamine [cytosol]

10. Glycolate transport via proton symport, reversible
   Glycolate [extracellular space] + H+ [extracellular space] <=> Glycolate [cytosol] + H+ [cytosol]
   Genes: WP_012639705.1

11. Glycine reversible transport via proton symport
   Glycine [extracellular space] + H+ [extracellular space] <=> Glycine [cytosol] + H+ [cytosol]
   Genes: WP_012637378.1

12. H2O transport via diffusion
   H2O [extracellular space] <=> H2O [cytosol]
   Genes: none (spontaneous)

13. H2St
   Hydrogen sulfide [extracellular space] <=> Hydrogen sulfide [cytosol]
   Genes: none (spontaneous)

14. Potassium reversible transport  via proton symport
   H+ [extracellular space] + Potassium [extracellular space] => H+ [cytosol] + Potassium [cytosol]
   Genes: WP_012636790.1

15. Lactose transport via proton symport
   H+ [extracellular space] + Lactose [extracellular space] <=> H+ [cytosol] + Lactose [cytosol]

16. L lactate reversible transport via proton symport
   H+ [extracellular space] + L-Lactate [extracellular space] <=> H+ [cytosol] + L-Lactate [cytosol]
   Genes: WP_012639705.1

17. LYStiDF
   L-Lysine [extracellular space] <=> L-Lysine [cytosol]
   Genes: WP_012637206.1

18. Melibiose transport in via symport
   H+ [extracellular space] + Melibiose [extracellular space] => H+ [cytosol] + Melibiose [cytosol]
   Genes: WP_012637955.1

19. Sodium proton antiporter  HNA is 11
   Sodium [cytosol] + H+ [extracellular space] => H+ [cytosol] + Sodium [extracellular space]
   Genes: WP_012637168.1 or WP_012639075.1 or WP_012639076.1 or WP_012639077.1 or WP_012639078.1 or WP_012639080.1 or WP_012639081.1 or WP_041441863.1

20. Ammonia reversible transport
   Ammonium [extracellular space] <=> Ammonium [cytosol]
   Genes: WP_012636798.1 (can also be spontaneous)

21. O2 transport  diffusion
   O2 [extracellular space] <=> O2 [cytosol]
   Genes: none (spontaneous)

22. Ornithine transport via diffusion
   Ornithine [extracellular space] <=> Ornithine [cytosol]
   Genes: WP_012637206.1

23. Phosphate reversible transport via symport
   H+ [extracellular space] + Phosphate [extracellular space] <=> H+ [cytosol] + Phosphate [cytosol]
   Genes: WP_012637468.1 or WP_041443049.1

24. SO4t4 2
   2 Sodium [extracellular space] + Sulfate [extracellular space] => 2 Sodium [cytosol] + Sulfate [cytosol]
   Genes: WP_012639769.1

Subsystem: Transport, extracellular